One subsystem of EMBL GEMs Spirosoma radiotolerans DG5A, a genome-scale metabolic model of Spirosoma radiotolerans DG5A: 4 reactions and 8 genes.
The model file names no subsystems; reactions are grouped by the subsystem or pathway that their identifiers have in BiGG, VMH, KEGG or MetaCyc, so a group may be only a fragment of its pathway.

1. Glycerol-3-phosphate dehydrogenase (FAD), EC 1.1.99.5
   FAD + Glycerol 3-phosphate → Dihydroxyacetone phosphate + FADH2  (cytosol)
   Genes: WP_046577021.1

2. Inositol 2-dehydrogenase, EC 1.1.1.18
   Myo-Inositol + NAD+ → H+ + NADH + 2-Inosose  (cytosol)
   Genes: WP_046376126.1 or WP_046573885.1 or WP_046577501.1 or WP_082111632.1

3. 3-oxoacid CoA-transferase (Succinyl-CoA: acetoacetate), EC 2.8.3.5
   Acetoacetate + Succinyl-CoA → Acetoacetyl-CoA + Succinate  (cytosol)

4. Fumarate reductase / succinate dehydrogenase (irreversible) (periplasmic, membrane potential dissipating)
   Menaquinone 8 [cytosol] + Succinate [cytosol] + 2 H+ [periplasm] → Fumarate [cytosol] + 2 H+ [cytosol] + Menaquinol 8 [cytosol]
   Genes: WP_046375155.1 and WP_046375156.1 and WP_082111472.1

Genes: WP_046375155.1, WP_046375156.1, WP_082111472.1, WP_046577021.1, WP_046376126.1, WP_046573885.1, WP_046577501.1, WP_082111632.1

Subsystem: Central Metabolism